Photosynthesis > photophosphorylation > chlororespiration > NADH dehydrogenase-like (NDH) complex > assembly and maintenance > Cpn60 chaperonin heterodimer > subunit beta
Acer truncatum, MapMan bin assignment (PLAZA 5.0)

Identifier: 1.1.8.1.6.2.2
Parent bin: Photosynthesis > photophosphorylation > chlororespiration > NADH dehydrogenase-like (NDH) complex > assembly and maintenance > Cpn60 chaperonin heterodimer

Genes assigned to this bin (2):
- Atru.chr3.2389
- Atru.chr3.2098
